Organism: Oryza sativa Japonica Group

Receptors in cell-cell communication lists:
1. Os01g0779300: listed by PlantPhoneDB; from orthologs
2. Os07g0569550: listed by PlantPhoneDB; from orthologs

Ligand: GLU7
Protein name: Endoglucanase 1